A KEGG organism pathway
Organism: Halobaculum magnesiiphilum (Prokaryotes > Archaea > Methanobacteriota > Halobaculum)
The steps and any description are KEGG's general ones. This genome's genes are matched to them by orthology.

[Reactions]
UDP-glucose => UDP-glucuronate. UDP-glucose + H2O + 2 NAD+ <=> UDP-glucuronate + 2 NADH + 2 H+ (R00286, EC 1.1.1.22). Catalysed by UDPglucose 6-dehydrogenase: K6T50_03500.
D-Glucuronolactone <=> D-Glucarate. D-Glucuronolactone + NAD+ + 2 H2O <=> D-Glucarate + NADH + H+ (R02957, EC 1.2.1.3). Catalysed by aldehyde dehydrogenase (NAD+): K6T50_05835.
2,5-Dioxopentanoate <=> 2-Oxoglutarate. 2,5-Dioxopentanoate + NADP+ + H2O <=> 2-Oxoglutarate + NADPH + H+ (R00264, EC 1.2.1.3). Catalysed by aldehyde dehydrogenase (NAD+): K6T50_05835.
D-Galactaro-1,4-lactone <=> 5-Dehydro-4-deoxy-D-glucarate (R10847, EC 5.5.1.27). Catalysed by D-galactarolactone cycloisomerase: K6T50_03860.

Name of this pathway: Ascorbate and aldarate metabolism - Halobaculum magnesiiphilum
KEGG pathway hmp00053
Class: Metabolism > Carbohydrate metabolism
